Molybdopterin biosynthesis in Rhodovulum kholense

Class: Cofactor biosynthesis. Proteins placed by automatic annotation (unreviewed entries).

Member: molybdopterin synthase (EC 2.8.1.12). Genes: C8N38_12241 (A0A8E3ANY0)
  2 [molybdopterin-synthase sulfur-carrier protein]-C-terminal-Gly-aminoethanethioate + cyclic pyranopterin phosphate + H2O = molybdopterin + 2 [molybdopterin-synthase sulfur-carrier protein]-C-terminal Gly-Gly + 2 H(+) [RHEA:26333]
Member: molybdopterin molybdotransferase (EC 2.10.1.1). Genes: C8N38_10142 (A0A8E2VNU2)
  adenylyl-molybdopterin + molybdate = Mo-molybdopterin + AMP + H(+) [RHEA:35047]
Member: GTP 3',8-cyclase (EC 4.1.99.22). Genes: moaA (C8N38_101394, A0A8E2VQ77)
  GTP + AH2 + S-adenosyl-L-methionine = (8S)-3',8-cyclo-7,8-dihydroguanosine 5'-triphosphate + 5'-deoxyadenosine + L-methionine + A + H(+) [RHEA:49576]
Member: cyclic pyranopterin monophosphate synthase (EC 4.6.1.17). Genes: moaC (C8N38_10143, A0A8E2VNG4)
  (8S)-3',8-cyclo-7,8-dihydroguanosine 5'-triphosphate = cyclic pyranopterin phosphate + diphosphate [RHEA:49580]
Other members. Genes: C8N38_10521 (A0A8E2VJV3), C8N38_101104 (A0A8E2VNY5)
